Photosynthesis > photophosphorylation > cytochrome b6/f complex > assembly > assembly factor (HCF164)
Carpinus fangiana, MapMan bin assignment (PLAZA 5.0)

Identifier: 1.1.2.9.5
Parent bin: Photosynthesis > photophosphorylation > cytochrome b6/f complex > assembly

Genes assigned to this bin (2):
- Cfa004232
- Cfa017515
